galactolipid biosynthesis I

Organism: Zea mays CML103
Source: MaizeGDB_E2P2_CML103 E2P2 pathway table (computationally predicted pathway/genome database)

Steps:
1. UDP-α-D-galactose + a 1,2-diacyl-sn-glycerol => a 1,2-diacyl-3-O-(β-D-galactopyranosyl)-sn-glycerol + UDP + H+ (EC 2.4.1.46; 2.4.1.46-RXN)
   enzyme: monogalactosyldiacylglycerol synthase, encoded by Zm00021ab035090, Zm00021ab262000, Zm00021ab318710
2. 2 1,2-diacyl-3-O-(β-D-galactopyranosyl)-sn-glycerol => a 1,2-diacyl-sn-glycerol + a 1,2-diacyl-3-O-[β-D-galactosyl-(1→6)-β-D-galactosyl]-sn-glycerol (EC 2.4.1.184; RXN-1226)
   no enzyme is linked to this step in the database
3. a 1,2-diacyl-3-O-(β-D-galactopyranosyl)-sn-glycerol + a 1,2-diacyl-3-O-[β-D-galactosyl-(1→6)-β-D-galactosyl]-sn-glycerol => a trigalactosyldiacylglycerol + a 1,2-diacyl-sn-glycerol (EC 2.4.1.184; RXN-9721)
   no enzyme is linked to this step in the database
4. a 1,2-diacyl-3-O-(β-D-galactopyranosyl)-sn-glycerol + a trigalactosyldiacylglycerol => a tetragalactosyldiacylglycerol + a 1,2-diacyl-sn-glycerol (EC 2.4.1.184; RXN-16635)
   no enzyme is linked to this step in the database
5. UDP-α-D-galactose + a 1,2-diacyl-3-O-(β-D-galactopyranosyl)-sn-glycerol => an α,β-digalactosyldiacylglycerol + UDP + H+ (EC 2.4.1.241; RXN-1225)
   enzyme: digalactosyldiacylglycerol synthase, encoded by Zm00021ab008980, Zm00021ab012120, Zm00021ab083500, Zm00021ab090830, Zm00021ab101040, Zm00021ab205080, Zm00021ab205320, Zm00021ab215740, Zm00021ab246560, Zm00021ab436350
   follows step 1

Genes (13): Zm00021ab035090, Zm00021ab262000, Zm00021ab318710, Zm00021ab008980, Zm00021ab012120, Zm00021ab083500, Zm00021ab090830, Zm00021ab101040, Zm00021ab205080, Zm00021ab205320, Zm00021ab215740, Zm00021ab246560, Zm00021ab436350

Identifier: PWY-401
Synonyms: galactosylglyceride biosynthesis I; glycosylglyceride biosynthesis
Pathway class: Glycolipid Biosynthesis
Evidence in the reference record: computational

Summary (from the reference record of this pathway):
General Info Phosphoglycerides (phospholipids) are major membrane lipids found in nature which have phosphate as their hydrophilic heads. In contrast, the plant plastid (including chloroplast) membrane only has phosphoglycerides as a minor constituent. Instead, glycosylglycerides (glycolipids) are the main membrane lipids, which have sugars as their hydrophilic heads. There are three important glycosylglycerides: monogalactosyldiacylglycerol (MGDG), digalactosyldiacylglycerol (DGDG), and sulfoquinovosyldiacylglycerol (SQDG, see sulfolipid biosynthesis). Both MGDG and DGDG have galactose as the sugar group and are also known as galactolipids. SQDG has sulfoquinovose as the sugar group and is thus known as sulfolipid. All these glycosylglycerides are synthesized within the chloroplast using diacylglycerol (DAG) as the substrate. In plants, DAG and DAG-derived glycosylglycerides are classified as either prokaryotic or eukaryotic. The prokaryotic pathway uses fatty acids synthesized de novo in plastids. Because of the substrate specificity of plastid acyltransferases, the DAG pool made from the prokaryotic pathway has 16-carbon fatty acids at the sn-2 position of glycerol backbone, and 18-carbon at the sn-1 position. The C18/C16 structure is similar to that of cyanobacteria glycerolipids and is called prokaryotic. In the eukaryotic pathway, fatty acids synthesized in plastids are exported to cytosol, and are used in endoplasmic reticulum for the synthesis of DAG. Because of the substrate specificity of ER isozyme acyltransferases, the DAG pool is highly enriched with 18-carbon fatty acids at sn-1 and sn-2 positions. The C18/C18 structure is only found in eukaryotic lipids, and is thus called eukaryotic. About this pathway In Arabidopsis, MGD1 and DGD1 are responsible for the bulk of MGDG and DGDG biosynthesis, respectively. MGD2, MGD3 and DGD2 are of conditional importance in glycolipid biosynthesis when the plants are under phosphate deprivation. In addition to MGDG and DGDG, under certain circumstances, plants can synthesize higher galactosylated forms of galactoglycerolipids by a galactolipid:galactolipid galactosyltransferase (GGGT). The GGGT activity is not detectable in plants under normal growth conditions. Since GGGT activity also generates a DAG molecule, by providing DAG, it is postulated to be involved in remodeling of MGDG or triacylglycerol biosynthesis in extreme conditions.
